Carbapenem biosynthesis - Limosilactobacillus pontis
KEGG pathway lpon00332
Organism: Limosilactobacillus pontis (Prokaryotes > Bacteria > Bacilli > Limosilactobacillus)
Derived from the reference map by orthology, which does not show that the pathway is active here.
Class: Metabolism > Biosynthesis of other secondary metabolites

Reactions
  L-Glutamate => L-Glutamyl 5-phosphate. ATP + L-Glutamate <=> ADP + L-Glutamyl 5-phosphate (R00239, EC 2.7.2.11). Catalysed by glutamate 5-kinase: proB (LP475_01955).
  L-Glutamyl 5-phosphate => L-Glutamate 5-semialdehyde. L-Glutamate 5-semialdehyde + Orthophosphate + NADP+ <=> L-Glutamyl 5-phosphate + NADPH + H+ (R03313, EC 1.2.1.41). Catalysed by glutamate-5-semialdehyde dehydrogenase: LP475_01950.
